Organism: Chryseobacterium phosphatilyticum. Proteins placed by automatic annotation (unreviewed entries).

Member: lipid IVA 3-deoxy-D-manno-octulosonic acid transferase (EC 2.4.99.12). Genes: C1631_007725 (A0A316XD74)
  lipid IVA (E. coli) + CMP-3-deoxy-beta-D-manno-octulosonate = alpha-Kdo-(2->6)-lipid IVA (E. coli) + CMP + H(+) [RHEA:28066]

Pathway: LPS core biosynthesis (bacterial outer membrane biogenesis) in Chryseobacterium phosphatilyticum.
